IMP biosynthesis via salvage pathway in Actinomadura chibensis

Class: Purine metabolism. Proteins placed by automatic annotation (unreviewed entries).

Sub-pathway: IMP from hypoxanthine
Step 1 of 1: hypoxanthine phosphoribosyltransferase (EC 2.4.2.8). Genes: hpt (FXF69_06560, A0A5D0NWI5)
  GMP + diphosphate = guanine + 5-phospho-alpha-D-ribose 1-diphosphate [RHEA:25424]
  IMP + diphosphate = hypoxanthine + 5-phospho-alpha-D-ribose 1-diphosphate [RHEA:17973]
